L-homocysteine biosynthesis in Cystobacter fuscus DSM 2262

Class: Amino-acid biosynthesis. Proteins placed by automatic annotation (unreviewed entries).

Sub-pathway: L-homocysteine from S-adenosyl-L-homocysteine
Step 1 of 1: adenosylhomocysteinase (EC 3.13.2.1). Genes: ahcY (D187_007727, S9NVZ8)
  S-adenosyl-L-homocysteine + H2O = L-homocysteine + adenosine [RHEA:21708]
